MapMan bin: Multi-process regulation > pyrophosphate homeostasis > plastidial pyrophosphatase
Species: Arabidopsis thaliana
Database: MapMan bin assignment (MapMan store resource 532)
Identifier: 27.7.2
Parent bin: Multi-process regulation > pyrophosphate homeostasis

Genes assigned to this bin (1):
- PPa6 (pyrophosphorylase 6)
